7,8-dihydroneopterin triphosphate biosynthesis in Planococcus plakortidis

Class: Cofactor biosynthesis. Proteins placed by automatic annotation (unreviewed entries).

Sub-pathway: 7,8-dihydroneopterin triphosphate from GTP
Step 1 of 1: GTP cyclohydrolase I (EC 3.5.4.16). Genes: folE (BBI15_04740, A0A1C7ED52)
  GTP + H2O = 7,8-dihydroneopterin 3'-triphosphate + formate + H(+) [RHEA:17473]
